A KEGG organism pathway
Organism: Serpentinimonas raichei (Prokaryotes > Bacteria > Betaproteobacteria > Serpentinimonas)
Projected from a reference pathway through KEGG orthologs, so not all of it need apply to this organism.

## Reaction sequence 1
Step 1: D-Fructose 6-phosphate + D-Glyceraldehyde 3-phosphate <=> D-Erythrose 4-phosphate + D-Xylulose 5-phosphate (R01067, EC 2.2.1.1). Catalysed by transketolase: SRAA_2324.
Step 2: D-Erythrose 4-phosphate + D-Fructose 6-phosphate <=> Sedoheptulose 7-phosphate + D-Glyceraldehyde 3-phosphate. Sedoheptulose 7-phosphate + D-Glyceraldehyde 3-phosphate <=> D-Erythrose 4-phosphate + D-Fructose 6-phosphate (R08575, EC 2.2.1.2). Catalysed by transaldolase: SRAA_0945.
Step 3: Sedoheptulose 7-phosphate + D-Glyceraldehyde 3-phosphate <=> D-Ribose 5-phosphate + D-Xylulose 5-phosphate (R01641, EC 2.2.1.1). Catalysed by transketolase: SRAA_2324.
Step 4: D-Xylulose 5-phosphate <=> D-Ribulose 5-phosphate. D-Ribulose 5-phosphate <=> D-Xylulose 5-phosphate (R01529, EC 5.1.3.1). Catalysed by ribulose-phosphate 3-epimerase: SRAA_2064.
Step 5: D-Ribulose 5-phosphate <=> D-Ribose 5-phosphate. D-Ribose 5-phosphate <=> D-Ribulose 5-phosphate (R01056, EC 5.3.1.6). Catalysed by ribose 5-phosphate isomerase A: rpiA (SRAA_0687).

## Reaction sequence 2
Step 1: beta-D-Glucose 6-phosphate => D-Glucono-1,5-lactone 6-phosphate. beta-D-Glucose 6-phosphate + NADP+ <=> D-Glucono-1,5-lactone 6-phosphate + NADPH + H+ (R02736, EC 1.1.1.363, 1.1.1.49). Catalysed by glucose-6-phosphate 1-dehydrogenase: zwf (SRAA_0933).
Step 2: D-Glucono-1,5-lactone 6-phosphate => 6-Phospho-D-gluconate. D-Glucono-1,5-lactone 6-phosphate + H2O <=> 6-Phospho-D-gluconate (R02035, EC 3.1.1.31). Catalysed by 6-phosphogluconolactonase: SRAA_0932.
Step 3: 6-Phospho-D-gluconate => 2-Dehydro-3-deoxy-6-phospho-D-gluconate. 6-Phospho-D-gluconate <=> 2-Dehydro-3-deoxy-6-phospho-D-gluconate + H2O (R02036, EC 4.2.1.12). Catalysed by phosphogluconate dehydratase: edd (SRAA_0931).
Step 4: 2-Dehydro-3-deoxy-6-phospho-D-gluconate <=> D-Glyceraldehyde 3-phosphate + Pyruvate (R05605, EC 4.1.2.14). Catalysed by 2-dehydro-3-deoxyphosphogluconate aldolase / (4S)-4-hydroxy-2-oxoglutarate aldolase: SRAA_0930.

## Reaction sequence 3 (genes listed for only part of it)
Step 1: beta-D-Glucose 6-phosphate => D-Glucono-1,5-lactone 6-phosphate. Reaction R02736 (zwf), as in step 1 of reaction sequence 2. Alternatively: beta-D-Glucose 6-phosphate + NAD+ <=> D-Glucono-1,5-lactone 6-phosphate + NADH + H+ (R10907, EC 1.1.1.363). Catalysed by glucose-6-phosphate 1-dehydrogenase: zwf.
Step 2: D-Glucono-1,5-lactone 6-phosphate => 6-Phospho-D-gluconate. Reaction R02035 (SRAA_0932), as in step 2 of reaction sequence 2.
Step 3: 6-Phospho-D-gluconate => D-Ribulose 5-phosphate. Reaction R01528 or R10221. No gene is listed for this step.
Step 4: D-Ribulose 5-phosphate <=> D-Xylulose 5-phosphate. Reaction R01529 (SRAA_2064), as in step 4 of reaction sequence 1.
Step 5: From the product of step 3: D-Ribulose 5-phosphate <=> D-Ribose 5-phosphate. Reaction R01056 (rpiA), as in step 5 of reaction sequence 1.
Step 6: D-Ribose 5-phosphate + D-Xylulose 5-phosphate <=> Sedoheptulose 7-phosphate + D-Glyceraldehyde 3-phosphate. Reaction R01641 (SRAA_2324), as in step 3 of reaction sequence 1.
Step 7: Sedoheptulose 7-phosphate + D-Glyceraldehyde 3-phosphate <=> D-Erythrose 4-phosphate + D-Fructose 6-phosphate. Reaction R08575 (SRAA_0945), as in step 2 of reaction sequence 1.
Step 8: D-Erythrose 4-phosphate + D-Xylulose 5-phosphate <=> D-Fructose 6-phosphate + D-Glyceraldehyde 3-phosphate. Reaction R01067 (SRAA_2324), as in step 1 of reaction sequence 1.
Step 9: D-Fructose 6-phosphate <=> alpha-D-Glucose 6-phosphate. alpha-D-Glucose 6-phosphate <=> D-Fructose 6-phosphate (R13199, EC 5.3.1.9). Catalysed by glucose-6-phosphate isomerase: SRAA_0929.
Step 10: alpha-D-Glucose 6-phosphate <=> beta-D-Glucose 6-phosphate (R02739, EC 5.3.1.9). Catalysed by glucose-6-phosphate isomerase: SRAA_0929.

## Reaction sequence 4 (genes listed for only part of it)
Step 1: D-Ribulose 5-phosphate + Formaldehyde <=> D-arabino-Hex-3-ulose 6-phosphate. Reaction R05338. No gene is listed for this step.
Step 2: D-arabino-Hex-3-ulose 6-phosphate <=> D-Fructose 6-phosphate. Reaction R05339. No gene is listed for this step.
Step 3: D-Fructose 6-phosphate => D-Fructose 1,6-bisphosphate. ATP + D-Fructose 6-phosphate <=> ADP + D-Fructose 1,6-bisphosphate (R00756, EC 2.7.1.11). Catalysed by ATP-dependent phosphofructokinase / diphosphate-dependent phosphofructokinase: SRAA_2250.
Step 4: D-Fructose 1,6-bisphosphate <=> D-Glyceraldehyde 3-phosphate. D-Fructose 1,6-bisphosphate <=> Glycerone phosphate + D-Glyceraldehyde 3-phosphate (R01068, EC 4.1.2.13). Catalysed by fructose-bisphosphate aldolase, class II: fbaA-2 (SRAA_2328).

## Further reactions
  D-Ribose 5-phosphate <=> 5-Phospho-alpha-D-ribose 1-diphosphate. ATP + D-Ribose 5-phosphate <=> AMP + 5-Phospho-alpha-D-ribose 1-diphosphate (R01049, EC 2.7.6.1). Catalysed by ribose-phosphate pyrophosphokinase: SRAA_1115.
  D-Fructose 6-phosphate <=> D-Fructose 1,6-bisphosphate. Diphosphate + D-Fructose 6-phosphate <=> Orthophosphate + D-Fructose 1,6-bisphosphate (R00764, EC 2.7.1.90). Catalysed by ATP-dependent phosphofructokinase / diphosphate-dependent phosphofructokinase: SRAA_2250.
  D-Fructose 1,6-bisphosphate => D-Fructose 6-phosphate. D-Fructose 1,6-bisphosphate + H2O <=> D-Fructose 6-phosphate + Orthophosphate (R00762, EC 3.1.3.11). Catalysed by fructose-1,6-bisphosphatase I / sedoheptulose-1,7-bisphosphatase: fbp1 (SRAA_2322); fructose-1,6-bisphosphatase I: fbp1 (SRAA_1160).
  alpha-D-Glucose 6-phosphate <=> beta-D-Fructose 6-phosphate (R02740, EC 5.3.1.9). Catalysed by glucose-6-phosphate isomerase: SRAA_0929.
  D-Gluconic acid <=> 2-Keto-D-gluconic acid. D-Gluconic acid + NADP+ <=> 2-Keto-D-gluconic acid + NADPH + H+ (R01739, EC 1.1.1.215). Catalysed by glyoxylate/hydroxypyruvate/2-ketogluconate reductase: SRAA_0988.
  D-Glycerate => 2-Phospho-D-glycerate. D-Glycerate + ATP <=> 2-Phospho-D-glycerate + ADP (R08572, EC 2.7.1.165). Catalysed by glycerate 2-kinase: SRAA_1952.

This pathway is Pentose phosphate pathway - Serpentinimonas raichei.
KEGG pathway cbaa00030
Class: Metabolism > Carbohydrate metabolism

## Modules complete in this genome
  PRPP biosynthesis, ribose-5P => PRPP (M00005)
  Pentose phosphate pathway, non-oxidative phase, fructose-6P => ribose-5P (M00007)
  Entner-Doudoroff pathway, glucose-6P => glyceraldehyde-3P + pyruvate (M00008)
